Organism: Lotus japonicus
Source: MapMan bin assignment (PLAZA 5.0)

Genes assigned to this bin (3):
- Lj3g0028116
- Lj3g0009870
- Lj3g0006196

MapMan bin: Phytohormone action > strigolactone > perception and signal transduction > signal transducer (MAX2)
Identifier: 11.9.2.2
Parent bin: Phytohormone action > strigolactone > perception and signal transduction
